Lipopolysaccharide biosynthesis - Thermodesulfobium narugense
KEGG pathway tnr00540
Organism: Thermodesulfobium narugense (Prokaryotes > Bacteria > Thermodesulfobiota > Thermodesulfobium)
Genes are placed on KEGG's reference pathway by orthology. The organism may not use every step.
Only part of this genome's gene assignments is listed here.
Class: Metabolism > Glycan biosynthesis and metabolism

Lipopolysaccharide (LPS) is the major component of the outer membrane of Gram-negative bacteria consisting of three domains: a hydrophobic anchor called lipid A, a non-repeating core oligosaccharide (OS) and a repetitive glycan polymer called O-antigen or O-polysaccharide (O-PS). The enzymes for the biosynthesis of lipid A are well conserved among Gram-negative bacterial species. The core OS connecting lipid A with O-antigen is divided into inner and outer parts. Five core types, K-12 and R1-R4, are identified in Escherichia coli, with the common inner part composed of Kdo (ketodeoxyoctulosonic acid) and Hep (heptose) residues and the outer part made of various sugar residues. O-antigen is the most variable part used for serotyping of pathogenic Escherichia coli, where about 170 types are known. All three domains are involved in toxicity, pathogenicity, antimicrobial resistance and other activities.

KDO2-lipid A biosynthesis, Raetz pathway, LpxL-LpxM type (module M00060, partly present)
1. UDP-N-acetyl-alpha-D-glucosamine => UDP-3-O-(3-hydroxytetradecanoyl)-N-acetylglucosamine. (3R)-3-Hydroxytetradecanoyl-[acyl-carrier protein] + UDP-N-acetyl-alpha-D-glucosamine <=> Acyl-carrier protein + UDP-3-O-(3-hydroxytetradecanoyl)-N-acetylglucosamine (R04567, EC 2.3.1.129). Catalysed by UDP-N-acetylglucosamine acyltransferase: Thena_0061.
2. UDP-3-O-(3-hydroxytetradecanoyl)-N-acetylglucosamine => UDP-3-O-(3-hydroxytetradecanoyl)-D-glucosamine. UDP-3-O-(3-hydroxytetradecanoyl)-N-acetylglucosamine + H2O <=> UDP-3-O-(3-hydroxytetradecanoyl)-D-glucosamine + Acetate (R04587, EC 3.5.1.108). Catalysed by UDP-3-O-[3-hydroxymyristoyl] N-acetylglucosamine deacetylase: Thena_0059.
3. UDP-3-O-(3-hydroxytetradecanoyl)-D-glucosamine => UDP-2,3-bis(3-hydroxytetradecanoyl)glucosamine. UDP-3-O-(3-hydroxytetradecanoyl)-D-glucosamine + (3R)-3-Hydroxytetradecanoyl-[acyl-carrier protein] <=> UDP-2,3-bis(3-hydroxytetradecanoyl)glucosamine + Acyl-carrier protein (R04550, EC 2.3.1.191). Catalysed by UDP-3-O-[3-hydroxymyristoyl] glucosamine N-acyltransferase: Thena_0057.
4. UDP-2,3-bis(3-hydroxytetradecanoyl)glucosamine => Lipid X. Reaction R04549.
5. UDP-2,3-bis(3-hydroxytetradecanoyl)glucosamine + Lipid X => Lipid A disaccharide. UDP-2,3-bis(3-hydroxytetradecanoyl)glucosamine + Lipid X <=> UDP + Lipid A disaccharide (R04606, EC 2.4.1.182). Catalysed by lipid-A-disaccharide synthase: Thena_1655.
6. Lipid A disaccharide => 2,3,2'3'-Tetrakis(3-hydroxytetradecanoyl)-D-glucosaminyl-1,6-beta-D-glucosamine 1,4'-bisphosphate. ATP + Lipid A disaccharide <=> ADP + 2,3,2'3'-Tetrakis(3-hydroxytetradecanoyl)-D-glucosaminyl-1,6-beta-D-glucosamine 1,4'-bisphosphate (R04657, EC 2.7.1.130). Catalysed by tetraacyldisaccharide 4'-kinase: Thena_1395.
7. 2,3,2'3'-Tetrakis(3-hydroxytetradecanoyl)-D-glucosaminyl-1,6-beta-D-glucosamine 1,4'-bisphosphate => 3-Deoxy-D-manno-octulosonyl-lipid IV(A). Reaction R04658.
8. 3-Deoxy-D-manno-octulosonyl-lipid IV(A) => KDO2-lipid IVA. Reaction R05074.
9. KDO2-lipid IVA => Lauroyl-KDO2-lipid IV(A). Dodecanoyl-[acyl-carrier protein] + KDO2-lipid IVA <=> Lauroyl-KDO2-lipid IV(A) + Acyl-carrier protein (R05146, EC 2.3.1.241). Catalysed by Kdo2-lipid IVA lauroyltransferase/acyltransferase: Thena_1169.
10. Lauroyl-KDO2-lipid IV(A) => KDO2-lipid A. Reaction R05075.

Further reactions
Octadecanoyl-[acyl-carrier protein] + H. pylori KDO2-lipid IVA <=> Stearoyl-KDO2-lipid IVA + Acyl-carrier protein (R12193, EC 2.3.1.-). Catalysed by Kdo2-lipid IVA lauroyltransferase/acyltransferase: Thena_1169.

Other genes on the map
Thena_0130: glycosyl transferase family 9 [K02843; EC 2.4.99.24]
Thena_0850: glycosyl transferase family 9 [K02843; EC 2.4.99.24]
Thena_1397: glycosyl transferase family 9 [K02843; EC 2.4.99.24]
Thena_1506: glycosyl transferase family 9 [K02843; EC 2.4.99.24]
Thena_1663: glycosyl transferase family 9 [K02843; EC 2.4.99.24]
Thena_1507: O-antigen polymerase [K02847; EC 2.4.99.26]
Thena_0851: glycosyl transferase family 9 [K02849; EC 2.4.99.25]
